Clusters of the STRING functional association network
Organism: Pyrococcus furiosus DSM 3638

Mixed, incl. Conserved hypothetical protein CHP00288, and Chromosome: PF_RS05235, PF_RS09250, albA, PF_RS10310, PF_RS10315, mobA, PF_RS10325
Mixed, incl. Coenzyme A biosynthesis, and AAA domain: rps27ae, PF_RS01285, spt4, PF_RS01310, PF_RS01315, PF_RS01880, coaD, PF_RS06475
Mixed, incl. Proton transmembrane transport, and Potassium ion transmembrane transport: PF_RS00870, secF, secD, PF_RS00890, PF_RS00895, PF_RS00900, PF_RS00905, atpE, atpC, atpF, atpA, atpB, atpD, ppa, PF_RS02025, PF_RS02030, PF0396, PF_RS02040, tiaS, PF_RS09375
Proton transmembrane transport, and Potassium ion transmembrane transport: secF, secD, PF_RS00890, PF_RS00895, PF_RS00900, PF_RS00905, atpE, atpC, atpF, atpA, atpB, atpD, ppa, tiaS, PF_RS09375
Proton transmembrane transport: PF_RS00900, PF_RS00905, atpE, atpC, atpF, atpA, atpB, atpD
Mixed, incl. TRAM domain, and JAB domain, prokaryotic: PF_RS01090, PF_RS05330, samp2, PF_RS05340, PF_RS05350, PF_RS05370
Mixed, incl. Exopeptidase activity, and Fatty acid biosynthesis: PF_RS00760, map, PF_RS04145, pcp, pepQ, PF_RS08340, PF_RS08345, PF_RS08350, proC, pfpI, PF_RS09590, PF_RS09595, PF_RS10450, PF_RS10455, PF_RS10460
Mixed, incl. Peptidase M24, methionine aminopeptidase, and Prolyl oligopeptidase family: map, PF_RS04145, pcp, pepQ, proC, pfpI
Fatty acid biosynthesis, and Type 1 protein exporter: PF_RS00760, PF_RS08340, PF_RS08345, PF_RS08350, PF_RS09590, PF_RS09595
Mixed, incl. Calcium ion binding, and RNA ligase activity: PF_RS07800, PF_RS07805, PF_RS07810, PF_RS07815, rtcB
Mixed, incl. Ribonuclease activity, and tRNA methylation: PF_RS00650, PF_RS00840, PF_RS00845, PF_RS00850, PF_RS00855, PF_RS00860, PF_RS00865, PF_RS01100, PF_RS01820, rnj, rlmD, rnz, PF_RS06730, ftsZ1, PF_RS10330
Mixed, incl. Reproduction, and RNA 3-end processing: PF_RS01820, rnj, rnz, PF_RS06730, ftsZ1
Mixed, incl. Peptidase M50, and 16S rRNA methyltransferase RsmB/F: PF_RS00840, PF_RS00845, PF_RS00850, PF_RS00855, PF_RS00860, PF_RS00865
Telomere recombination, and Infectious disease: PF1215, PF1216, PF1217, PF_RS11020, PF_RS06105
Mixed, incl. AAA domain, and Reproduction: PF_RS02665, PF_RS02670, PF_RS02685, ftsZ2, PF_RS02695, PF_RS02700
Mixed, incl. Prefoldin, and Peroxidase: pfdA, serK, PF_RS01955, pfdB, PF_RS01965, PF_RS01970, PF_RS01975, PF_RS01980, PF_RS01985, PF_RS05195, PF_RS09705, pcm, PF_RS09715, PF_RS09720, PF_RS09725
Mixed, incl. DHH family, and tRNA-binding domain: PF_RS01965, PF_RS01970, PF_RS01975, PF_RS01980, PF_RS01985
Mixed, incl. ParB/Sulfiredoxin, and TrkA-C domain: serK, PF_RS09705, pcm, PF_RS09715, PF_RS09720, PF_RS09725
Mixed, incl. Phenylalanine, tyrosine and tryptophan biosynthesis, and Histidine metabolism: PF_RS00600, argG, argH, lysX, pheA, PF_RS01485, PF_RS02675, trpB2, PF_RS08360, hisG, hisD, hisB, hisH, hisA, hisF, hisI, hisC, PF_RS08405, metG, PF_RS08415, lysW, lysY, lysZ, lysJ, lysK, PF_RS08520, aroF, aroB, aroD, aroE, aroK, PF_RS08560, PF_RS08565, PF_RS08570, PF_RS08575, aroA, aroC, PF_RS08590, PF_RS08595, PF_RS11310, PF_RS11315, trpA, trpB1, trpF, PF_RS08625, trpE, trpD, trpC, PF_RS08645, PF_RS10360
Phenylalanine, tyrosine and tryptophan biosynthesis, and Lysine biosynthesis: PF_RS00600, argG, argH, lysX, pheA, PF_RS02675, lysW, lysY, lysZ, lysJ, lysK, PF_RS08520, aroF, aroB, aroD, aroE, aroK, PF_RS08560, PF_RS08565, PF_RS08570, PF_RS08575, aroA, aroC, PF_RS08590, PF_RS08595, PF_RS11310, PF_RS11315, PF_RS10360
Phenylalanine, tyrosine and tryptophan biosynthesis, and ABC transporter, permease: pheA, PF_RS02675, PF_RS08520, aroF, aroB, aroD, aroE, aroK, PF_RS08560, PF_RS08565, PF_RS08570, PF_RS08575, aroA, aroC, PF_RS08590, PF_RS08595, PF_RS11310, PF_RS11315
Chorismate biosynthetic process, and ABC transporter, permease: PF_RS08520, aroF, aroB, aroD, aroE, aroK, PF_RS08560, PF_RS08565, PF_RS08570, PF_RS08575, aroA, aroC
Chorismate biosynthetic process: aroB, aroD, aroE, aroA, aroC
Novobiocin biosynthesis, and ACT domain: pheA, PF_RS02675, PF_RS08590, PF_RS08595, PF_RS11310, PF_RS11315
Arginine biosynthetic process via ornithine, and ATP-grasp fold, RimK-type: PF_RS00600, argG, argH, lysX, lysW, lysY, lysZ, lysJ, lysK
Arginine biosynthetic process via ornithine: argG, argH, lysY, lysZ, lysJ
Histidine metabolism, and Tryptophan biosynthesis: PF_RS01485, trpB2, PF_RS08360, hisG, hisD, hisB, hisH, hisA, hisF, hisI, hisC, PF_RS08405, metG, PF_RS08415, trpA, trpB1, trpF, PF_RS08625, trpE, trpD, trpC, PF_RS08645
Histidine metabolism: PF_RS01485, PF_RS08360, hisG, hisD, hisB, hisH, hisA, hisF, hisI, hisC, PF_RS08405, metG
Histidine biosynthesis: hisG, hisD, hisB, hisH, hisA, hisF, hisI
Tryptophan biosynthesis: trpA, trpB1, trpF, PF_RS08625, trpE, trpD, trpC
Cysteine and methionine metabolism, and Threonine biosynthesis: ahcY, PF_RS05290, PF_RS05295, thrB, thrC, asd, PF_RS05535, PF_RS06330, PF_RS06335, PF_RS06340, metE, PF_RS08260, PF_RS09385
Pyrococcus aspartate kinase subunit, putative, and Threonine biosynthetic process: PF_RS05290, PF_RS05295, thrB, asd, PF_RS05535
Sulfur amino acid metabolic process, and One-carbon metabolism: ahcY, PF_RS06330, PF_RS06335, PF_RS06340, metE, PF_RS09385
Nucleoside monophosphate metabolic process, and Permease family: purC, purF, pyrK, pyrC, purS, purQ, purL, PF_RS01255, guaB, purA, PF_RS02160, purD, purK, purE, purT, purM, rnr, PF_RS02570, thyX, pyrB, purB, cpkA, pyrE, adk, pyrF, PF_RS05695, PF_RS06200, upp, pyrH, guaAA, guaAB, purP, pyrD, PF_RS08050, carA, carB, tmk, PF_RS08760, PF_RS09090, adkA, pyrG, dcd
Ribonucleoside monophosphate biosynthetic process: purC, purF, pyrK, pyrC, purS, purQ, purL, PF_RS01255, guaB, purA, PF_RS02160, purD, purK, purE, purT, purM, pyrB, purB, cpkA, pyrE, pyrF, PF_RS06200, upp, pyrH, guaAA, guaAB, purP, pyrD, carA, carB
Purine nucleoside monophosphate biosynthetic process: purC, purF, purS, purQ, purL, PF_RS01255, guaB, purA, PF_RS02160, purD, purK, purE, purT, purM, purB, guaAA, guaAB, purP
De novo IMP biosynthetic process: purC, purF, purS, purQ, purL, purA, purD, purK, purE, purT, purM, purB
De novo IMP biosynthetic process: purF, purS, purQ, purL, purD, purM
UMP metabolic process, and Amino acid kinase family: pyrK, pyrC, pyrB, cpkA, pyrE, pyrF, PF_RS06200, upp, pyrH, pyrD, carA, carB
De novo UMP biosynthetic process: pyrC, pyrB, pyrE, pyrF, pyrD, carA, carB
